Peptide metabolism in Fusobacterium nucleatum CTI 2
Subsystem of AGORA2 Fusobacterium nucleatum CTI 2, a genome-scale metabolic model of Fusobacterium nucleatum CTI 2, version 2.01. It holds 18 reactions and 2 genes.

1. Hydrolysis of L-alanyl-L-aspartate, EC 3.4.11.23
   L-alanyl-L-aspartate + H2O <-> L-alanine + L-aspartate  (cytosol)
   Genes: HMPREF1539_RS02875 or HMPREF1539_RS09990

2. Hydrolysis of L-alanyl-L-glutamine, EC 3.4.11.23
   L-alanyl-L-glutamine + H2O <-> L-alanine + L-glutamine  (cytosol)
   Genes: HMPREF1539_RS02875 or HMPREF1539_RS09990

3. Hydrolysis of L-alanyl-L-glutamate, EC 3.4.11.23
   L-alanyl-L-glutamate + H2O <-> L-alanine + L-glutamate  (cytosol)
   Genes: HMPREF1539_RS02875 or HMPREF1539_RS09990

4. Hydrolysis of L-alanylglycine, EC 3.4.11.23
   L-alanylglycine + H2O <-> L-alanine + Glycine  (cytosol)
   Genes: HMPREF1539_RS02875 or HMPREF1539_RS09990

5. Hydrolysis of L-alanyl-L-histidine, EC 3.4.11.23
   L-alanyl-L-histidine + H2O <-> L-alanine + L-histidine  (cytosol)
   Genes: HMPREF1539_RS02875 or HMPREF1539_RS09990

6. Hydrolysis of L-alanyl-L-leucine, EC 3.4.11.23
   L-alanyl-L-leucine + H2O <-> L-alanine + L-leucine  (cytosol)
   Genes: HMPREF1539_RS02875 or HMPREF1539_RS09990

7. Hydrolysis of L-alanyl-L-threonine, EC 3.4.11.23
   L-alanyl-L-threonine + H2O <-> L-alanine + L-threonine  (cytosol)
   Genes: HMPREF1539_RS02875 or HMPREF1539_RS09990

8. Hydrolysis of L-methionyl-L-alanine, EC 3.4.11.23
   H2O + L-methionyl-L-alanine <-> L-alanine + L-methionine  (cytosol)
   Genes: HMPREF1539_RS02875 or HMPREF1539_RS09990

9. Hydrolysis of Glycyl-L-methionine, EC 3.4.11.23
   Glycyl-L-methionine + H2O <-> Glycine + L-methionine  (cytosol)
   Genes: HMPREF1539_RS02875 or HMPREF1539_RS09990

10. Hydrolysis of Glycyl-L-asparagine, EC 3.4.11.23
   Glycyl-L-asparagine + H2O <-> L-asparagine + Glycine  (cytosol)
   Genes: HMPREF1539_RS02875 or HMPREF1539_RS09990

11. Hydrolysis of Glycyl-L-aspartate, EC 3.4.11.23
   Glycyl-L-aspartate + H2O <-> L-aspartate + Glycine  (cytosol)
   Genes: HMPREF1539_RS02875 or HMPREF1539_RS09990

12. Hydrolysis of Glycyl-L-glutamine, EC 3.4.11.23
   Glycyl-L-glutamine + H2O <-> L-glutamine + Glycine  (cytosol)
   Genes: HMPREF1539_RS02875 or HMPREF1539_RS09990

13. Hydrolysis of Glycyl-L-glutamate, EC 3.4.11.23
   Glycyl-L-glutamate + H2O <-> L-glutamate + Glycine  (cytosol)
   Genes: HMPREF1539_RS02875 or HMPREF1539_RS09990

14. Hydrolysis of Glycylleucine, EC 3.4.11.2
   Glycylleucine + H2O <-> Glycine + L-leucine  (cytosol)
   Genes: HMPREF1539_RS02875 or HMPREF1539_RS09990

15. Hydrolysis of Glycylphenylalanine, EC 3.4.11.2
   Glycylphenylalanine + H2O <-> Glycine + L-phenylalanine  (cytosol)
   Genes: HMPREF1539_RS02875 or HMPREF1539_RS09990

16. Hydrolysis of Prolylglycine, EC 3.4.13.18
   Glycylproline + H2O <-> Glycine + L-proline  (cytosol)
   Genes: HMPREF1539_RS02875 or HMPREF1539_RS09990

17. Hydrolysis of Glycyl-L-tyrosine, EC 3.4.11.23
   Glycyl-L-tyrosine + H2O <-> Glycine + L-tyrosine  (cytosol)
   Genes: HMPREF1539_RS02875 or HMPREF1539_RS09990

18. Gly-Cys aminopeptidase
   Gly-Cys + H2O -> L-cysteine + Glycine  (cytosol)
   Genes: HMPREF1539_RS02875 or HMPREF1539_RS09990